A KEGG organism pathway
Organism: Flagellimonas ulvae (Prokaryotes > Bacteria > Bacteroidota > Flagellimonas)
The steps and any description are KEGG's general ones. This genome's genes are matched to them by orthology.
Only part of this genome's gene assignments is listed here.

## Reactions
  NADP+ => NADPH. 6-Phospho-D-gluconate + NADP+ <=> D-Ribulose 5-phosphate + CO2 + NADPH + H+ (R01528, EC 1.1.1.44). Catalysed by 6-phosphogluconate dehydrogenase: gndA (ACOKFD_05020).

Name of this pathway: Glutathione metabolism - Flagellimonas ulvae
KEGG pathway fue00480
Class: Metabolism > Metabolism of other amino acids
